Organism: Desulfobacter postgatei 2ac9. Proteins placed by automatic annotation (unreviewed entries).

Sub-pathway: L-glutamate 5-semialdehyde from L-glutamate
Step 1 of 2: glutamate 5-kinase (EC 2.7.2.11). Genes: proB (DespoDRAFT_03545, I5B739)
  L-glutamate + ATP = L-glutamyl 5-phosphate + ADP [RHEA:14877]
Step 2 of 2: glutamate-5-semialdehyde dehydrogenase (EC 1.2.1.41). Genes: proA (DespoDRAFT_03544, I5B738)
  L-glutamate 5-semialdehyde + phosphate + NADP(+) = L-glutamyl 5-phosphate + NADPH + H(+) [RHEA:19541]

Sub-pathway: L-proline from L-glutamate 5-semialdehyde
Step 1 of 1: pyrroline-5-carboxylate reductase (EC 1.5.1.2). Genes: proC (DespoDRAFT_03678, I5B7F5)
  L-proline + NAD(+) = (S)-1-pyrroline-5-carboxylate + NADH + 2 H(+) [RHEA:14105]
  L-proline + NADP(+) = (S)-1-pyrroline-5-carboxylate + NADPH + 2 H(+) [RHEA:14109]

Pathway: L-proline biosynthesis (amino-acid biosynthesis) in Desulfobacter postgatei 2ac9.
